IMP biosynthesis via salvage pathway in Alsobacter soli

Class: Purine metabolism. Proteins placed by automatic annotation (unreviewed entries).

Sub-pathway: IMP from hypoxanthine
Step 1 of 1: hypoxanthine phosphoribosyltransferase (EC 2.4.2.8). Genes: hpt (SLNSH_11780, A0A2T1HSZ4)
  IMP + diphosphate = hypoxanthine + 5-phospho-alpha-D-ribose 1-diphosphate [RHEA:17973]
  GMP + diphosphate = guanine + 5-phospho-alpha-D-ribose 1-diphosphate [RHEA:25424]
